One subsystem of EMBL GEMs Streptomyces thermoautotrophicus UBT1, a genome-scale metabolic model of Streptomyces thermoautotrophicus UBT1: 48 reactions and 1 gene.
The model file names no subsystems; reactions are grouped by the subsystem or pathway that their identifiers have in BiGG, VMH, KEGG or MetaCyc, so a group may be only a fragment of its pathway.

- L-alanine-D-glutamate-meso-2,6-diaminoheptanedioate [extracellular space] <-> L-alanine-D-glutamate-meso-2,6-diaminoheptanedioate [periplasm]. LalaDgluMdap (tripeptide) transport via diffusion (extracellular to periplasm), no gene assigned.
- Acetoacetate [extracellular space] <-> Acetoacetate [periplasm]. Acetoacetate transport via diffusion (extracellular to periplasm), no gene assigned.
- D-Alanyl-D-alanine [extracellular space] <-> D-Alanyl-D-alanine [periplasm]. D-alanyl-D-alanine (DalaDala) transport via diffusion (extracellular to periplasm), no gene assigned.
- AMP [extracellular space] <-> AMP [periplasm]. AMP transport via diffusion (extracellular to periplasm), no gene assigned.
- N-Acetyl-D-glucosamine(anhydrous)N-Acetylmuramic acid [extracellular space] <-> N-Acetyl-D-glucosamine(anhydrous)N-Acetylmuramic acid [periplasm]. GlcNAc-anhMurNAc transport via diffusion (extracellular to periplasm), no gene assigned.
- L-Arabinose [extracellular space] <-> L-Arabinose [periplasm]. L-arabinose transport via diffusion (extracellular to periplasm), no gene assigned.
- L-Arginine [extracellular space] <-> L-Arginine [periplasm]. L-arginine transport via diffusion (extracellular to periplasm), no gene assigned.
- Arsenite [extracellular space] <-> Arsenite [periplasm]. Arsenite transport via diffusion (extracellular to periplasm), no gene assigned.
- Butanesulfonate [extracellular space] <-> Butanesulfonate [periplasm]. Butanesulfonate transport via diffusion (extracellular to periplasm), no gene assigned.
- Chloride [extracellular space] <-> Chloride [periplasm]. Chloride (Cl-1) transport via diffusion (extracellular to periplasm), no gene assigned.
- CMP [extracellular space] <-> CMP [periplasm]. CMP transport via diffusion (extracellular to periplasm), no gene assigned.
- Co2+ [extracellular space] <-> Co2+ [periplasm]. Cobalt (Co+2) transport via diffusion (extracellular to periplasm), no gene assigned.
- Decanoate (n-C10:0) [extracellular space] <-> Decanoate (n-C10:0) [periplasm]. Decanoate transport via diffusion (extracellular to periplasm), no gene assigned.
- DCMP [extracellular space] <-> DCMP [periplasm]. DCMP transport via diffusion (extracellular to periplasm), no gene assigned.
- DGMP [extracellular space] <-> DGMP [periplasm]. DGMP transport via diffusion (extracellular to periplasm), no gene assigned.
- Deoxyguanosine [extracellular space] <-> Deoxyguanosine [periplasm]. Deoxyguanosine transport via diffusion (extracellular to periplasm), no gene assigned.
- DTMP [extracellular space] <-> DTMP [periplasm]. DTMP transport via diffusion (extracellular to periplasm), no gene assigned.
- Ethanesulfonate [extracellular space] <-> Ethanesulfonate [periplasm]. Ethanesulfonate transport via diffusion (extracellular to periplasm), no gene assigned.
- D-Fructose [extracellular space] <-> D-Fructose [periplasm]. D-fructose transport via diffusion (extracellular to periplasm), no gene assigned.
- D-Galactose [extracellular space] <-> D-Galactose [periplasm]. D-galactose transport via diffusion (extracellular to periplasm), no gene assigned.
- D-Gluconate [extracellular space] <-> D-Gluconate [periplasm]. D-gluconate transport via diffusion (extracellular to periplasm), no gene assigned.
- D-Glucose [extracellular space] <-> D-Glucose [periplasm]. Glucose transport via diffusion (extracellular to periplasm), no gene assigned.
- Reduced glutathione [extracellular space] <-> Reduced glutathione [periplasm]. Glutathione transport via diffusion (extracellular to periplasm), no gene assigned.
- H2O [extracellular space] <-> H2O [periplasm]. H2O transport via diffusion (extracellular to periplasm), spontaneous (no gene).
- L-Histidine [extracellular space] <-> L-Histidine [periplasm]. L-histidine transport via diffusion (extracellular to periplasm), no gene assigned.
- L-Isoleucine [extracellular space] <-> L-Isoleucine [periplasm]. L-isoleucine transport via diffusion (extracellular to periplasm), no gene assigned.
- IMP [extracellular space] <-> IMP [periplasm]. IMP transport via diffusion (extracellular to periplasm), no gene assigned.
- Isethionic acid [extracellular space] <-> Isethionic acid [periplasm]. Isethionate transport via diffusion (extracellular to periplasm), no gene assigned.
- L-Leucine [extracellular space] <-> L-Leucine [periplasm]. L-leucine transport via diffusion (extracellular to periplasm), no gene assigned.
- Magnesium [extracellular space] <-> Magnesium [periplasm]. Magnesium (Mg+2) transport via diffusion (extracellular to periplasm), no gene assigned.
- Ammonium [extracellular space] <-> Ammonium [periplasm]. Ammonia transport via diffusion (extracellular to periplasm), spontaneous (no gene).
- Nickel [extracellular space] <-> Nickel [periplasm]. Nickel transport via diffusion (extracellular to periplasm), no gene assigned.
- Nitrate [extracellular space] <-> Nitrate [periplasm]. Nitrate transport via diffusion (extracellular to periplasm), no gene assigned.
- Octanoate (n-C8:0) [extracellular space] <-> Octanoate (n-C8:0) [periplasm]. Octanoate transport via diffusion (extracellular to periplasm), no gene assigned.
- Propanal [extracellular space] <-> Propanal [periplasm]. Propanal transport via diffusion (extracellular to periplasm), no gene assigned.
- L-Prolinylglycine [extracellular space] <-> L-Prolinylglycine [periplasm]. L-Prolinylglycine transport via diffusion (extracellular to periplasm), no gene assigned.
- Putrescine [extracellular space] <-> Putrescine [periplasm]. Putrescine transport via diffusion (extracellular to periplasm), no gene assigned.
- D-Ribose [extracellular space] <-> D-Ribose [periplasm]. Ribose transport via diffusion (extracellular to periplasm), no gene assigned.
- Shikimate [extracellular space] <-> Shikimate [periplasm]. Shikimate transport via diffusion (extracellular to periplasm), no gene assigned.
- Spermidine [extracellular space] <-> Spermidine [periplasm]. Spermidine transport via diffusion (extracellular to periplasm), no gene assigned.
- Sulfoacetate [extracellular space] <-> Sulfoacetate [periplasm]. Sulfoaceate transport via diffusion (extracellular to periplasm), no gene assigned.
- D-tartrate [extracellular space] <-> D-tartrate [periplasm]. D-tartrate transport via diffusion (extracellular to periplasm), no gene assigned.
- UMP [extracellular space] <-> UMP [periplasm]. UMP transport via diffusion (extracellular to periplasm), no gene assigned.
- Uracil [extracellular space] <-> Uracil [periplasm]. Uracil transport via diffusion (extracellular to periplasm), no gene assigned.
- Urea [extracellular space] <-> Urea [periplasm]. Urea transport via diffusion (extracellular to periplasm), encoded by WP_066890915.1.
- L-Valine [extracellular space] <-> L-Valine [periplasm]. L-valine transport via diffusion (extracellular to periplasm), no gene assigned.
- Xanthosine 5'-phosphate [extracellular space] <-> Xanthosine 5'-phosphate [periplasm]. XMP transport via diffusion (extracellular to periplasm), no gene assigned.
- Xanthosine [extracellular space] <-> Xanthosine [periplasm]. Xanthosine transport via diffusion (extracellular to periplasm), no gene assigned.

Subsystem: Transport, Outer Membrane Porin